Pyrimidine metabolism in Jannaschia donghaensis CECT 7802
Subsystem of EMBL GEMs Jannaschia donghaensis CECT 7802, a genome-scale metabolic model of Jannaschia donghaensis CECT 7802. It holds 4 reactions and 3 genes.
The model file names no subsystems; reactions are grouped by the subsystem or pathway that their identifiers have in BiGG, VMH, KEGG or MetaCyc, so a group may be only a fragment of its pathway.

- CTP + H+ + H2O → Ammonium + UTP in the cytosol. DCTP deaminase (EC 3.5.4.13), encoded by WP_055085690.1.
- Cytidine + ITP → CMP + H+ + IDP in the cytosol. ITP:cytidine 5'-phosphotransferase (EC 2.7.1.48), encoded by WP_083481265.1.
- DUMP + H+ + 5,10-Methylenetetrahydrofolate + NADPH → DTMP + NADP+ + 5,6,7,8-Tetrahydrofolate in the cytosol. Thymidylate synthase (FAD dependent) (EC 2.1.1.148), encoded by WP_055082117.1.
- ITP + Uridine → H+ + IDP + UMP in the cytosol. Uridine kinase (ITP:Uridine) (EC 2.7.1.48), encoded by WP_083481265.1.